DTDP-L-rhamnose biosynthesis in Hymenobacter persicinus

Class: Carbohydrate biosynthesis. Proteins placed by automatic annotation (unreviewed entries).

Member: dTDP-4-dehydrorhamnose 3,5-epimerase (EC 5.1.3.13). Genes: rfbC (EWM57_19975, A0A4Q5L8I7), rfbC (EWM57_08695, A0A4Q5LCL6)
  dTDP-4-dehydro-6-deoxy-alpha-D-glucose = dTDP-4-dehydro-beta-L-rhamnose [RHEA:16969]
Member: dTDP-4-dehydrorhamnose reductase (EC 1.1.1.133). Genes: EWM57_18575 (A0A4Q5L9A9), rfbD (EWM57_06190, A0A4Q5LFG0), EWM57_00625 (A0A4Q5LJN0)
  dTDP-beta-L-rhamnose + NADP(+) = dTDP-4-dehydro-beta-L-rhamnose + NADPH + H(+) [RHEA:21796]
